# Cellular respiration > oxidative phosphorylation > cytochrome c > cytochrome c protein

Organism: Beta vulgaris subsp. vulgaris
Source: MapMan bin assignment (MapMan store resource 534)

Genes assigned to this bin (1):
- bv9_222490_kpdo

Identifier: 2.4.4.1
Parent bin: Cellular respiration > oxidative phosphorylation > cytochrome c
